EMBL GEMs Prevotella stercorea DSM 18206: NAD Metabolism
Organism: Prevotella stercorea DSM 18206
5 reactions and 5 genes.
The model file names no subsystems; reactions are grouped by the subsystem or pathway that their identifiers have in BiGG, VMH, KEGG or MetaCyc, so a group may be only a fragment of its pathway.

1. Nicotinate-mononucleotide adenylyltransferase, EC 6.3.5.1
   ATP + Deamino-NAD+ + L-Glutamine + H2O => AMP + L-Glutamate + H+ + Nicotinamide adenine dinucleotide + Diphosphate  (cytosol)
   Genes: HMPREF0673_RS12690

2. Purine nucleoside phosphorylase, EC 2.4.2.1
   Phosphate + N Ribosylnicotinamide C11H15N2O5 <=> H+ + Nicotinamide + Alpha-D-Ribose 1-phosphate  (cytosol)
   Genes: HMPREF0673_RS05565 or HMPREF0673_RS00940

3. Nucleotide phosphatase, EC 2.4.2.1
   H+ + Nicotinate + Alpha-D-Ribose 1-phosphate => Phosphate + Nicotinate D-ribonucleoside  (cytosol)
   Genes: HMPREF0673_RS00940

4. Nicotinate D-ribonucleotide synthase (ATP), EC 2.7.1.173
   ATP + Nicotinate D-ribonucleoside => ADP + H+ + Nicotinate D-ribonucleotide  (cytosol)
   Genes: HMPREF0673_RS01745

5. 5'-nucleotidase, EC 3.1.3.5
   H2O + Nicotinate D-ribonucleotide => Phosphate + Nicotinate D-ribonucleoside  (cytosol)
   Genes: HMPREF0673_RS01750

Genes: HMPREF0673_RS12690, HMPREF0673_RS01745, HMPREF0673_RS00940, HMPREF0673_RS01750, HMPREF0673_RS05565